MapMan bin: Lipid metabolism > lipid trafficking > peroxisomal fatty acid transporter (PXA1)
Species: Durio zibethinus
Database: MapMan bin assignment (PLAZA 5.0)
Identifier: 5.8.4
Parent bin: Lipid metabolism > lipid trafficking

Genes assigned to this bin (2):
- Duzib147G0762
- Duzib264G1109
